Amino acid metabolism > biosynthesis > pyruvate family > alanine
Saccharum spontaneum, MapMan bin assignment (PLAZA 5.0)

Identifier: 4.1.3.1
Parent bin: Amino acid metabolism > biosynthesis > pyruvate family
Child terms with annotated genes: Amino acid metabolism > biosynthesis > pyruvate family > alanine > alanine aminotransferase (7)

Amino acid metabolism > biosynthesis > pyruvate family > alanine > alanine aminotransferase (7):
- Sspon.01G0017200-3C
- Sspon.01G0017210-1A
- Sspon.01G0017210-1T
- Sspon.01G0017240-1A
- Sspon.01G0042790-1B
- Sspon.02G0003400-1A
- Sspon.02G0003400-3C
